Glycogen metabolism in Marinomonas profundimaris

Class: Glycan biosynthesis. Proteins placed by automatic annotation (unreviewed entries).

Other members. Genes: D104_00745 (W1RZV2)
